# Cysteine and methionine metabolism - Brachybacterium ginsengisoli
KEGG pathway bgg00270
Organism: Brachybacterium ginsengisoli (Prokaryotes > Bacteria > Actinomycetota > Brachybacterium)
Projected from a reference pathway through KEGG orthologs, so not all of it need apply to this organism.
Class: Metabolism > Amino acid metabolism

Cysteine biosynthesis, serine => cysteine (module M00021, complete in this genome):
1. L-Serine <=> O-Acetyl-L-serine. L-Serine + Acetyl-CoA <=> O-Acetyl-L-serine + CoA (R00586, EC 2.3.1.30). Catalysed by serine O-acetyltransferase: cysE (CFK41_10775).
2. O-Acetyl-L-serine + Hydrogen sulfide => L-Cysteine. O-Acetyl-L-serine + Hydrogen sulfide <=> L-Cysteine + Acetate (R00897, EC 2.5.1.47). Catalysed by cysteine synthase: cysK (CFK41_10780), CFK41_00960.

Methionine biosynthesis, aspartate => homoserine => methionine (module M00017, partly present):
1. L-Aspartate => 4-Phospho-L-aspartate. ATP + L-Aspartate <=> ADP + 4-Phospho-L-aspartate (R00480, EC 2.7.2.4). Catalysed by aspartate kinase: CFK41_02225.
2. 4-Phospho-L-aspartate => L-Aspartate 4-semialdehyde. L-Aspartate 4-semialdehyde + Orthophosphate + NADP+ <=> 4-Phospho-L-aspartate + NADPH + H+ (R02291, EC 1.2.1.11). Catalysed by aspartate-semialdehyde dehydrogenase: CFK41_02230.
3. L-Aspartate 4-semialdehyde <=> L-Homoserine. L-Homoserine + NAD+ <=> L-Aspartate 4-semialdehyde + NADH + H+ (R01773, EC 1.1.1.3). Catalysed by homoserine dehydrogenase: CFK41_06955. Alternatively: L-Homoserine + NADP+ <=> L-Aspartate 4-semialdehyde + NADPH + H+ (R01775, EC 1.1.1.3). Catalysed by homoserine dehydrogenase: CFK41_06955.
4. L-Homoserine <=> O-Succinyl-L-homoserine. Succinyl-CoA + L-Homoserine <=> CoA + O-Succinyl-L-homoserine (R01777, EC 2.3.1.46). Catalysed by homoserine O-acetyltransferase/O-succinyltransferase: CFK41_09775.
5. O-Succinyl-L-homoserine => L-Cystathionine. Reaction R03260. No gene is listed for this step.
6. From the product of step 3: L-Homoserine => O-Phospho-L-homoserine. ATP + L-Homoserine <=> ADP + O-Phospho-L-homoserine (R01771, EC 2.7.1.39). Catalysed by homoserine kinase: CFK41_06965.
7. O-Phospho-L-homoserine => L-Cystathionine. Reaction R13363. No gene is listed for this step.
8. L-Cystathionine => L-Homocysteine. L-Cystathionine + H2O <=> L-Homocysteine + Ammonia + Pyruvate (R01286, EC 4.4.1.13). Catalysed by cysteine-S-conjugate beta-lyase: CFK41_12880.
9. L-Homocysteine => L-Methionine. 5-Methyltetrahydropteroyltri-L-glutamate + L-Homocysteine <=> Tetrahydropteroyltri-L-glutamate + L-Methionine (R04405, EC 2.1.1.14). Catalysed by 5-methyltetrahydropteroyltriglutamate--homocysteine methyltransferase: CFK41_10735, CFK41_15795.

Cysteine biosynthesis, methionine => cysteine (module M00609, partly present):
1. L-Methionine => S-Adenosyl-L-methionine. Orthophosphate + Diphosphate + S-Adenosyl-L-methionine <=> ATP + L-Methionine + H2O (R00177, EC 2.5.1.6). Catalysed by S-adenosylmethionine synthetase: CFK41_09490.
2. S-Adenosyl-L-methionine => S-Adenosyl-L-homocysteine. Reaction R10404. No gene is listed for this step.
3. S-Adenosyl-L-homocysteine => S-Ribosyl-L-homocysteine. S-Adenosyl-L-homocysteine + H2O <=> S-Ribosyl-L-homocysteine + Adenine (R00194, EC 3.2.2.9). Catalysed by adenosylhomocysteine nucleosidase: mtnN (CFK41_13640).
4. S-Ribosyl-L-homocysteine => L-Homocysteine. S-Ribosyl-L-homocysteine <=> (S)-4,5-Dihydroxypentane-2,3-dione + L-Homocysteine (R01291, EC 4.4.1.21). Catalysed by S-ribosylhomocysteine lyase: CFK41_10295.
5. L-Homocysteine => L-Cystathionine. Reaction R10305. No gene is listed for this step.
6. L-Cystathionine <=> L-Cysteine. L-Cystathionine + H2O <=> L-Cysteine + Ammonia + 2-Oxobutanoate (R01001, EC 4.4.1.1). Catalysed by cystathionine gamma-lyase: CFK41_15600.

Further reactions:
* 5'-Methylthioadenosine => 5-Methylthio-D-ribose. 5'-Methylthioadenosine + H2O <=> Adenine + 5-Methylthio-D-ribose (R01401, EC 3.2.2.9). Catalysed by adenosylhomocysteine nucleosidase: mtnN.
* 5'-Methylthioadenosine => S-Methyl-5-thio-D-ribose 1-phosphate. 5'-Methylthioadenosine + Orthophosphate <=> Adenine + S-Methyl-5-thio-D-ribose 1-phosphate (R01402, EC 2.4.2.28). Catalysed by purine-nucleoside/S-methyl-5'-thioadenosine phosphorylase / adenosine deaminase: CFK41_11470.
* Methanethiol => L-Methionine. O-Acetyl-L-homoserine + Methanethiol <=> L-Methionine + Acetate (R00651, EC 2.5.1.49). Catalysed by O-acetylhomoserine (thiol)-lyase: CFK41_03090, CFK41_07970, CFK41_03755.
* L-Homoserine => O-Acetyl-L-homoserine. Acetyl-CoA + L-Homoserine <=> CoA + O-Acetyl-L-homoserine (R01776, EC 2.3.1.31). Catalysed by homoserine O-acetyltransferase/O-succinyltransferase: CFK41_09775.
* O-Acetyl-L-homoserine => L-Homocysteine. O-Acetyl-L-homoserine + Hydrogen sulfide <=> L-Homocysteine + Acetate (R01287, EC 2.5.1.49). Catalysed by O-acetylhomoserine (thiol)-lyase: CFK41_03090, CFK41_07970, CFK41_03755.
* O-Acetyl-L-homoserine => L-Homocysteine. O-Acetyl-L-homoserine + Thiosulfate + Thioredoxin + H+ <=> L-Homocysteine + Sulfite + Thioredoxin disulfide + Acetate (R02026). Catalysed by O-acetylhomoserine (thiol)-lyase: CFK41_03090, CFK41_07970, CFK41_03755.
* 2-Oxobutanoate <=> (S)-2-Aminobutanoate. (S)-2-Aminobutanoate + 2-Oxoglutarate <=> 2-Oxobutanoate + L-Glutamate (R10991, EC 2.6.1.42). Catalysed by branched-chain amino acid aminotransferase: CFK41_07260.
* L-Cysteine <=> Pyruvate. L-Cysteine + H2O <=> Hydrogen sulfide + Pyruvate + Ammonia (R00782, EC 4.4.1.1, 4.4.1.13). Catalysed by cystathionine gamma-lyase: CFK41_15600; cysteine-S-conjugate beta-lyase: CFK41_12880.
* 3-Sulfino-L-alanine => 3-Sulfinylpyruvate. 3-Sulfino-L-alanine + 2-Oxoglutarate <=> 3-Sulfinylpyruvate + L-Glutamate (R02619, EC 2.6.1.1). Catalysed by aspartate aminotransferase: CFK41_04470.
* Mercaptopyruvate => Pyruvate. Mercaptopyruvate + Thioredoxin <=> Hydrogen sulfide + Pyruvate + Thioredoxin disulfide (R03105, EC 2.8.1.2). Catalysed by thiosulfate/3-mercaptopyruvate sulfurtransferase: CFK41_13660, CFK41_15485.
* L-Cysteine <=> Mercaptopyruvate. L-Cysteine + 2-Oxoglutarate <=> Mercaptopyruvate + Glutamate (R00896, EC 2.6.1.1). Catalysed by aspartate aminotransferase: CFK41_04470.
* L-Cysteate <=> 3-Sulfopyruvate. L-Cysteate + 2-Oxoglutarate <=> 3-Sulfopyruvate + L-Glutamate (R02433, EC 2.6.1.1). Catalysed by aspartate aminotransferase: CFK41_04470.
* L-Cystine => Thiocysteine. L-Cystine + H2O <=> Pyruvate + Ammonia + Thiocysteine (R02408, EC 4.4.1.1, 4.4.1.13). Catalysed by cystathionine gamma-lyase: CFK41_15600; cysteine-S-conjugate beta-lyase: CFK41_12880.
* L-Serine => Dehydroalanine. L-Serine <=> Dehydroalanine + H2O (R00590, EC 4.3.1.17). Catalysed by L-serine dehydratase: CFK41_10620.
* O-Phospho-L-serine <=> 3-Phosphonooxypyruvate. O-Phospho-L-serine + 2-Oxoglutarate <=> 3-Phosphonooxypyruvate + L-Glutamate (R04173, EC 2.6.1.52). Catalysed by phosphoserine aminotransferase: CFK41_10155.
* 3-Phosphonooxypyruvate <=> 3-Phospho-D-glycerate. 3-Phospho-D-glycerate + NAD+ <=> 3-Phosphonooxypyruvate + NADH + H+ (R01513, EC 1.1.1.95). Catalysed by D-3-phosphoglycerate dehydrogenase / 2-oxoglutarate reductase: CFK41_14675, CFK41_07250, CFK41_17040.
* O-Phospho-L-serine => L-Cysteine. O-Phospho-L-serine + Hydrogen sulfide <=> L-Cysteine + Orthophosphate (R07274, EC 2.5.1.47). Catalysed by cysteine synthase: cysK, CFK41_00960.

Modules complete in this genome:
* Cysteine biosynthesis, serine => cysteine (M00021)
